2763661.3 (emmamglass/ProbioticsAndWomensHealth): Pentose phosphate pathway
Organism: Bianquea renquensis
19 reactions and 27 genes.
The model file names no subsystems; reactions are grouped by the subsystem or pathway that their identifiers have in BiGG, VMH, KEGG or MetaCyc, so a group may be only a fragment of its pathway.
Gene identifiers with a prefix, such as ctyk:CTK_C12640, appear to be sequence matches in KEGG and can belong to other species.

1. D-Gluconate:Nadp+ 2-Oxidoreductase (rxn01277_c), EC 1.1.1.215
   GLCN + NADP ⇌ 2-Dehydro-D-gluconate + NADPH + H+  (cytosol)
   Genes: ctyk:CTK_C12640

2. Ribokinase (rxn33469_c), EC 2.7.1.15
   D-Ribose + ATP ⇌ ribose-5-phosphate + ADP + H+  (cytosol)
   Genes: mbj:KQ51_01759 or csci:HDCHBGLK_00800 or ect:ECIAI39_4374 or pvl:AOB99_08105 or cfq:C2U38_13425

3. 5-phosphoribose pyrophosphorylase (rxn38273_c), EC 2.7.6.1
   ATP + ribose-5-phosphate ⇌ AMP + H+ + PRPP  (cytosol)
   Genes: rch:RUM_20540

4. 5-phosphoribose isomerase (rxn38284_c), EC 5.3.1.6
   ribose-5-phosphate ⇌ D-Ribulose5-phosphate  (cytosol)
   Genes: bhan:CGC63_02610

5. Phosphogluconate Dehydrogenase (Decarboxylating) (rxn38009_c), EC 1.1.1.351, 1.1.1.44
   NADP + 6-Phospho-D-gluconate ⇌ D-Ribulose5-phosphate + NADPH + CO2  (cytosol)
   Genes: snu:SPNA45_01674

6. Erythrose-4-Phosphate Epimerase (rxn28146_c), EC 5.1.3.1
   D-Ribulose5-phosphate ⇌ D-Xylulose5-phosphate  (cytosol)
   Genes: cace:CACET_c20820

7. Transketolase (rxn34273_c), EC 2.2.1.1
   D-Xylulose5-phosphate + alpha-D-Ribose 5-phosphate ⇌ Glyceraldehyde3-phosphate + Sedoheptulose7-phosphate  (cytosol)
   Genes: apv:Apar_0129 or ctet:BN906_01435

8. 2-Dehydro-3-Deoxy-D-Gluconate-6-Phosphate D-Glyceraldehyde-3-Phosphate-Lyase (rxn03884_c), EC 4.1.2.-, 4.1.2.14
   2-Keto-3-deoxy-6-phosphogluconate ⇌ Pyruvate + Glyceraldehyde3-phosphate  (cytosol)
   Genes: hsd:SD1D_0108 or bprs:CK3_25060

9. 2-Deoxy-D-Ribose-5-Phosphate Acetaldehyde-Lyase (D-Glyceraldehyde-3-Phosphate-Forming) (rxn00784_c), EC 4.1.2.4
   deoxyribose-5-phosphate ⇌ Acetaldehyde + Glyceraldehyde3-phosphate  (cytosol)
   Genes: tid:Thein_0176

10. D-Fructose 6-phosphate:D-glyceraldehyde-3-phosphate glycolaldehyde transferase (rxn27536_c), EC 2.2.1.1
   D-Xylulose5-phosphate + D-Erythrose4-phosphate ⇌ Glyceraldehyde3-phosphate + 6-O-phosphonato-beta-D-fructofuranose  (cytosol)
   Genes: apv:Apar_0129 or ctet:BN906_01435

11. Transaldolase (rxn33318_c), EC 2.2.1.2
   Glyceraldehyde3-phosphate + Sedoheptulose7-phosphate ⇌ D-fructose-6-phosphate + D-Erythrose4-phosphate  (cytosol)
   Genes: lwe:lwe2691

12. Phosphoglucomutase (rxn34262_c), EC 5.4.2.2, 5.4.2.7
   Ribose 1-phosphate ⇌ alpha-D-Ribose 5-phosphate  (cytosol)
   Genes: rho:RHOM_02325 or salx:SALLE_v1c03860

13. 6-Phosphogluconolactonase (rxn19018_c), EC 3.1.1.31
   6-phospho-D-glucono-1-5-lactone + H2O ⇌ 6-Phospho-D-gluconate + H+  (cytosol)
   Genes: scc:Spico_0154 or bmet:BMMGA3_02800 or bon:A361_05100

14. beta-D-Glucose:NADP+ 1-oxoreductase (rxn01109_c), EC 1.1.1.119, 1.1.1.47
   NADP + beta-D-Glucose ⇌ Gluconolactone + NADPH + H+  (cytosol)
   Genes: smon:AWR27_07535 or six:BSY16_6067

15. beta-D-Glucose:NAD+ 1-oxoreductase (rxn01108_c), EC 1.1.1.118, 1.1.1.47
   NAD + beta-D-Glucose ⇌ NADH + H+ + Gluconolactone  (cytosol)
   Genes: smon:AWR27_07535 or six:BSY16_6067

16. D-Gluconate Hydro-Lyase (2-Dehydro-3-Deoxy-D-Gluconate-Forming) (rxn01121_c), EC 4.2.1.140, 4.2.1.39
   GLCN → 2-keto-3-deoxygluconate + H2O  (cytosol)
   Genes: pprt:ET464_05675

17. ATP:2-dehydro-3-deoxy-D-gluconate 6-phosphotransferase (rxn15220_c), EC 2.7.1.45
   2-keto-3-deoxygluconate + ATP ⇌ 2-Dehydro-3-deoxy-D-galactonate 6-phosphate + ADP + H+  (cytosol)
   Genes: sulz:C1J03_17390 or cpy:Cphy_0227 or bhan:CGC63_05475

18. 2-Deoxy-D-ribose 1-phosphate 1,5-phosphomutase (rxn01986_c), EC 5.4.2.7
   deoxyribose-1-phosphate ⇌ deoxyribose-5-phosphate  (cytosol)

19. Deoxyribokinase (rxn01987_c), EC 2.7.1.15
   deoxyribose-5-phosphate + ADP + H+ ⇌ Thyminose + ATP  (cytosol)
   Genes: mbj:KQ51_01759 or csci:HDCHBGLK_00800 or ect:ECIAI39_4374 or pvl:AOB99_08105 or cfq:C2U38_13425